Protein glycosylation in Nocardiopsis algeriensis

Class: Protein modification. Proteins placed by automatic annotation (unreviewed entries).

Other members. Genes: FHS13_000044 (A0A841ILK0)
